One subsystem of EMBL GEMs Deinococcus indicus DR1, a genome-scale metabolic model of Deinococcus indicus DR1: 4 reactions and 4 genes.
The model file names no subsystems; reactions are grouped by the subsystem or pathway that their identifiers have in BiGG, VMH, KEGG or MetaCyc, so a group may be only a fragment of its pathway.

1. 3-hydroxyacyl-CoA dehydratase (3-hydroxyisobutyryl-CoA) (mitochondria), EC 4.2.1.17
   H2O + 2-Methylprop-2-enoyl-CoA → (S)-3-Hydroxyisobutyryl-CoA  (cytosol)

2. 2 Methylprop 2 enoyl CoA  2 Methylbut 2 enoyl CoA, EC 4.2.1.17
   H2O + Trans-2-Methylbut-2-enoyl-CoA ⇌ (S)-3-Hydroxy-2-methylbutyryl-CoA  (cytosol)
   Genes: WP_088246597.1

3. 3 hydroxyacyl CoA dehydrogenase  2 Methylacetoacetyl CoA, EC 1.1.1.35
   NAD+ + (S)-3-Hydroxy-2-methylbutyryl-CoA ⇌ H+ + NADH + 2-Methyl-3-acetoacetyl-CoA  (cytosol)
   Genes: WP_088247216.1

4. 2-Methylacetyl-CoA thiolase, EC 2.3.1.9
   CoA + 2-Methyl-3-acetoacetyl-CoA → Acetyl-CoA + Propanoyl-CoA  (cytosol)
   Genes: WP_088247219.1 or WP_088249252.1

Subsystem: Valine, leucine and isoleucine degradation